Organism: Qipengyuania aquimaris. Proteins placed by automatic annotation (unreviewed entries).

Sub-pathway: sirohydrochlorin from precorrin-2
Step 1 of 1: precorrin-2 dehydrogenase (EC 1.3.1.76). Genes: GRI34_01320 (A0A6I4TGS4)
  precorrin-2 + NAD(+) = sirohydrochlorin + NADH + 2 H(+) [RHEA:15613]

Not placed at a step:
Other members. Genes: cobA (GRI34_01195, A0A6I4TJ55)

Pathway: siroheme biosynthesis (porphyrin-containing compound metabolism) in Qipengyuania aquimaris.
